KBase model GCF_000151105.2: Glycerophospholipid metabolism
Organism: Thermococcus barophilus MP
62 reactions and 5 genes.
The model file names no subsystems; reactions are grouped by the subsystem or pathway that their identifiers have in BiGG, VMH, KEGG or MetaCyc, so a group may be only a fragment of its pathway.

1. Lysophospholipase L1 (2-acylglycerophosphoethanolamine, n-C16:1) (periplasm), EC 3.1.1.5
   H2O + 1-Acyl-sn-glycero-3-phosphoethanolamine hexadec-9-enoyl ⇌ H+ + Glycerophosphoethanolamine + hexadecenoate  (cytosol)
   Genes: TERMP_RS05385

2. Lysophospholipase L2 (2-acylglycerophosphoethanolamine, n-C12:0), EC 3.1.1.5
   H2O + 2-Acyl-sn-glycero-3-phosphoethanolamine dodecanoyl ⇌ H+ + Glycerophosphoethanolamine + ddca  (cytosol)
   Genes: TERMP_RS05385

3. Lysophospholipase L1 (2-acylglycerophosphoethanolamine, n-C18:1) (periplasm), EC 3.1.1.5
   H2O + L-2-Lysophosphatidylethanolamine ⇌ H+ + Glycerophosphoethanolamine + octadecenoate  (cytosol)
   Genes: TERMP_RS05385

4. Lysophospholipase L2 (2-acylglycerophosphoethanolamine, n-C16:0), EC 3.1.1.5
   H2O + 2-Acyl-sn-glycero-3-phosphoethanolamine (n-C16:0) ⇌ H+ + Palmitate + Glycerophosphoethanolamine  (cytosol)
   Genes: TERMP_RS05385

5. Lysophospholipase L1 (2-acylglycerophosphotidate, n-C16:0) (periplasm), EC 3.1.1.5
   H2O + 1-hexadecanoyl-sn-glycerol 3-phosphate ⇌ 2 H+ + Glycerol-3-phosphate + Palmitate  (cytosol)
   Genes: TERMP_RS05385

6. Lysophospholipase L2 (2-acylglycerophosphotidate, n-C12:0), EC 3.1.1.5
   H2O + 2-dodecanoyl-sn-glycerol 3-phosphate ⇌ 2 H+ + Glycerol-3-phosphate + ddca  (cytosol)
   Genes: TERMP_RS05385

7. Lysophospholipase L1 (2-acylglycerophosphotidate, n-C12:0) (periplasm), EC 3.1.1.5
   H2O + 1-dodecanoyl-sn-glycerol 3-phosphate ⇌ H+ + Glycerol-3-phosphate + ddca  (cytosol)
   Genes: TERMP_RS05385

8. Lysophospholipase L2 (2-acylglycerophosphotidate, n-C18:1), EC 3.1.1.5
   H2O + 2-octadec-11-enoyl-sn-glycerol 3-phosphate ⇌ 2 H+ + Glycerol-3-phosphate + octadecenoate  (cytosol)
   Genes: TERMP_RS05385

9. Lysophospholipase L1 (2-acylglycerophosphotidate, n-C18:1) (periplasm), EC 3.1.1.5
   H2O + 1-octadec-11-enoyl-sn-glycerol 3-phosphate ⇌ 2 H+ + Glycerol-3-phosphate + octadecenoate  (cytosol)
   Genes: TERMP_RS05385

10. Phosphatidylglycerol synthase (n-C16:0), EC 2.7.8.5
   Glycerol-3-phosphate + CDP-1,2-dihexadecanoylglycerol ⇌ CMP + Phosphatidylglycerophosphate dihexadecanoyl  (cytosol)
   Genes: pgsA [TERMP_RS06110]

11. Phosphatidylglycerol synthase (n-C18:1), EC 2.7.8.5
   Glycerol-3-phosphate + CDP-1,2-dioctadec-11-enoylglycerol ⇌ CMP + Phosphatidylglycerophosphate dioctadec-11-enoyl  (cytosol)
   Genes: pgsA [TERMP_RS06110]

12. Lysophospholipase L2 (2-acylglycerophosphotidate, n-C18:0), EC 3.1.1.5
   H2O + 2-octadecanoyl-sn-glycerol 3-phosphate ⇌ 2 H+ + Glycerol-3-phosphate + ocdca  (cytosol)
   Genes: TERMP_RS05385

13. Lysophospholipase L1 (2-acylglycerophosphotidate, n-C18:0) (periplasm), EC 3.1.1.5
   H2O + 1-octadecanoyl-sn-glycerol 3-phosphate ⇌ H+ + Glycerol-3-phosphate + ocdca  (cytosol)
   Genes: TERMP_RS05385

14. Lysophospholipase L2 (2-acylglycerophosphotidate, n-C16:1), EC 3.1.1.5
   H2O + 2-hexadec-9-enoyl-sn-glycerol 3-phosphate ⇌ 2 H+ + Glycerol-3-phosphate + hexadecenoate  (cytosol)
   Genes: TERMP_RS05385

15. Phosphatidylglycerol synthase (n-C18:0), EC 2.7.8.5
   Glycerol-3-phosphate + CDP-1,2-dioctadecanoylglycerol ⇌ CMP + Phosphatidylglycerophosphate dioctadecanoyl  (cytosol)
   Genes: pgsA [TERMP_RS06110]

16. phosphatidylglycerol phosphate phosphatase (n-C18:0), EC 3.1.3.27
   H2O + Phosphatidylglycerophosphate dioctadecanoyl → Phosphate + H+ + Phosphatidylglycerol dioctadecanoyl  (cytosol)

17. Lysophospholipase L2 (2-acylglycerophosphotidate, n-C16:0), EC 3.1.1.5
   H2O + 2-hexadecanoyl-sn-glycerol 3-phosphate ⇌ 2 H+ + Glycerol-3-phosphate + Palmitate  (cytosol)
   Genes: TERMP_RS05385

18. Phosphatidylglycerol synthase (n-C14:1), EC 2.7.8.5
   Glycerol-3-phosphate + CDP-1,2-ditetradec-7-enoylglycerol ⇌ CMP + Phosphatidylglycerophosphate ditetradec-7-enoyl  (cytosol)
   Genes: pgsA [TERMP_RS06110]

19. Lysophospholipase L2 (2-acylglycerophosphotidate, n-C14:0), EC 3.1.1.5
   H2O + 2-tetradecanoyl-sn-glycerol 3-phosphate ⇌ 2 H+ + Glycerol-3-phosphate + Myristic acid  (cytosol)
   Genes: TERMP_RS05385

20. Phosphatidylglycerol synthase (n-C14:0), EC 2.7.8.5
   Glycerol-3-phosphate + CDP-1,2-ditetradecanoylglycerol ⇌ CMP + Phosphatidylglycerophosphate ditetradecanoyl  (cytosol)
   Genes: pgsA [TERMP_RS06110]

21. Lysophospholipase L1 (2-acylglycerophosphotidate, n-C16:1) (periplasm), EC 3.1.1.5
   H2O + 1-hexadec-9-enoyl-sn-glycerol 3-phosphate ⇌ 2 H+ + Glycerol-3-phosphate + hexadecenoate  (cytosol)
   Genes: TERMP_RS05385

22. Lysophospholipase L1 (2-acylglycerophosphotidate, n-C14:0) (periplasm), EC 3.1.1.5
   H2O + 1-tetradecanoyl-sn-glycerol 3-phosphate ⇌ H+ + Glycerol-3-phosphate + Myristic acid  (cytosol)
   Genes: TERMP_RS05385

23. Phosphatidylglycerol synthase (n-C12:0), EC 2.7.8.5
   Glycerol-3-phosphate + CDP-1,2-didodecanoylglycerol ⇌ CMP + Phosphatidylglycerophosphate didodecanoyl  (cytosol)
   Genes: pgsA [TERMP_RS06110]

24. Phosphatidylglycerol synthase (n-C16:1), EC 2.7.8.5
   Glycerol-3-phosphate + CDP-1,2-dihexadec-9-enoylglycerol ⇌ CMP + Phosphatidylglycerophosphate dihexadec-9-enoyl  (cytosol)
   Genes: pgsA [TERMP_RS06110]

25. Lysophospholipase L2 (2-acylglycerophosphoethanolamine, n-C14:0), EC 3.1.1.5
   H2O + 2-Acyl-sn-glycero-3-phosphoethanolamine tetradecanoyl ⇌ H+ + Glycerophosphoethanolamine + Myristic acid  (cytosol)
   Genes: TERMP_RS05385

26. Lysophospholipase L2 (2-acylglycerophosphoethanolamine, n-C18:1), EC 3.1.1.5
   H2O + 2-Acyl-sn-glycero-3-phosphoethanolamine octadec-11-enoyl ⇌ H+ + Glycerophosphoethanolamine + octadecenoate  (cytosol)
   Genes: TERMP_RS05385

27. Lysophospholipase L2 (2-acylglycerophosphoethanolamine, n-C18:0), EC 3.1.1.5
   H2O + 2-Acyl-sn-glycero-3-phosphoethanolamine (n-C18:0) ⇌ H+ + Glycerophosphoethanolamine + ocdca  (cytosol)
   Genes: TERMP_RS05385

28. Lysophospholipase L1 (2-acylglycerophosphoethanolamine, n-C14:0) (periplasm), EC 3.1.1.5
   H2O + 1-Acyl-sn-glycero-3-phosphoethanolamine tetradecanoyl ⇌ H+ + Glycerophosphoethanolamine + Myristic acid  (cytosol)
   Genes: TERMP_RS05385

29. Lysophospholipase L1 (2-acylglycerophosphoethanolamine, n-C12:0) (periplasm), EC 3.1.1.5
   H2O + 1-Acyl-sn-glycero-3-phosphoethanolamine dodecanoyl ⇌ H+ + Glycerophosphoethanolamine + ddca  (cytosol)
   Genes: TERMP_RS05385

30. sn-Glycero-3-phosphoethanolamine glycerophosphohydrolase, EC 3.1.4.2, 3.1.4.46
   H2O + Glycerophosphoethanolamine → H+ + Glycerol-3-phosphate + Aminoethanol  (cytosol)
   Genes: TERMP_RS01080 and TERMP_RS01075

31. Lysophospholipase L1 (2-acylglycerophosphoethanolamine, n-C16:0) (periplasm), EC 3.1.1.5
   H2O + 1-Acyl-sn-glycero-3-phosphoethanolamine hexadecanoyl ⇌ H+ + Palmitate + Glycerophosphoethanolamine  (cytosol)
   Genes: TERMP_RS05385

32. Lysophospholipase L1 (2-acylglycerophosphoglycerol, n-C16:0) (periplasm), EC 3.1.1.5
   H2O + 1-Acyl-sn-glycero-3-phosphoglycerol hexadecanoyl ⇌ H+ + Palmitate + Glycerophosphoglycerol  (cytosol)
   Genes: TERMP_RS05385

33. Lysophospholipase L2 (2-acylglycerophosphoglycerol, n-C16:0), EC 3.1.1.5
   H2O + 2-Acyl-sn-glycero-3-phosphoglycerol hexadecanoyl ⇌ H+ + Palmitate + Glycerophosphoglycerol  (cytosol)
   Genes: TERMP_RS05385

34. Glycerophosphodiester phosphodiesterase (Glycerophosphoglycerol), EC 3.1.4.46
   H2O + Glycerophosphoglycerol → H+ + Glycerol-3-phosphate + Glycerol  (cytosol)
   Genes: TERMP_RS01080 and TERMP_RS01075

35. Lysophospholipase L1 (2-acylglycerophosphoglycerol, n-C16:1) (periplasm), EC 3.1.1.5
   H2O + 1-Acyl-sn-glycero-3-phosphoglycerol hexadec-9-enoyl ⇌ H+ + Glycerophosphoglycerol + hexadecenoate  (cytosol)
   Genes: TERMP_RS05385

36. Lysophospholipase L2 (2-acylglycerophosphoglycerol, n-C12:0), EC 3.1.1.5
   H2O + 2-Acyl-sn-glycero-3-phosphoglycerol dodecanoyl ⇌ H+ + ddca + Glycerophosphoglycerol  (cytosol)
   Genes: TERMP_RS05385

37. Lysophospholipase L1 (2-acylglycerophosphoglycerol, n-C12:0) (periplasm), EC 3.1.1.5
   H2O + 1-Acyl-sn-glycero-3-phosphoglycerol dodecanoyl ⇌ H+ + ddca + Glycerophosphoglycerol  (cytosol)
   Genes: TERMP_RS05385

38. Lysophospholipase L1 (2-acylglycerophosphoglycerol, n-C18:0) (periplasm), EC 3.1.1.5
   H2O + 1-Acyl-sn-glycero-3-phosphoglycerol octadecanoyl ⇌ H+ + ocdca + Glycerophosphoglycerol  (cytosol)
   Genes: TERMP_RS05385

39. Lysophospholipase L2 (2-acylglycerophosphoglycerol, n-C18:0), EC 3.1.1.5
   H2O + 2-Acyl-sn-glycero-3-phosphoglycerol octadecanoyl ⇌ H+ + ocdca + Glycerophosphoglycerol  (cytosol)
   Genes: TERMP_RS05385

40. Lysophospholipase L1 (2-acylglycerophosphoglycerol, n-C14:1) (periplasm), EC 3.1.1.5
   H2O + 1-Acyl-sn-glycero-3-phosphoglycerol tetradec-7-enoyl ⇌ H+ + Glycerophosphoglycerol + tetradecenoate  (cytosol)
   Genes: TERMP_RS05385

41. Lysophospholipase L2 (2-acylglycerophosphoglycerol, n-C14:0), EC 3.1.1.5
   H2O + 2-Acyl-sn-glycero-3-phosphoglycerol tetradecanoyl ⇌ H+ + Glycerophosphoglycerol + Myristic acid  (cytosol)
   Genes: TERMP_RS05385

42. Lysophospholipase L2 (2-acylglycerophosphoglycerol, n-C18:1), EC 3.1.1.5
   H2O + 2-Acyl-sn-glycero-3-phosphoglycerol octadec-11-enoyl ⇌ H+ + Glycerophosphoglycerol + octadecenoate  (cytosol)
   Genes: TERMP_RS05385

43. Lysophospholipase L1 (2-acylglycerophosphoglycerol, n-C14:0) (periplasm), EC 3.1.1.5
   H2O + 1-Acyl-sn-glycero-3-phosphoglycerol tetradecanoyl ⇌ H+ + Glycerophosphoglycerol + Myristic acid  (cytosol)
   Genes: TERMP_RS05385

44. Lysophospholipase L1 (2-acylglycerophosphoglycerol, n-C18:1) (periplasm), EC 3.1.1.5
   H2O + 1-Acyl-sn-glycero-3-phosphoglycerol octadec-11-enoyl ⇌ H+ + Glycerophosphoglycerol + octadecenoate  (cytosol)
   Genes: TERMP_RS05385

45. Lysophospholipase L2 (2-acylglycerophosphoglycerol, n-C16:1), EC 3.1.1.5
   H2O + 2-Acyl-sn-glycero-3-phosphoglycerol hexadec-9-enoyl ⇌ H+ + Glycerophosphoglycerol + hexadecenoate  (cytosol)
   Genes: TERMP_RS05385

46. Lysophospholipase L2 (2-acylglycerophosphoethanolamine, n-C16:1), EC 3.1.1.5
   H2O + 2-Acyl-sn-glycero-3-phosphoethanolamine hexadec-9-enoyl ⇌ H+ + Glycerophosphoethanolamine + hexadecenoate  (cytosol)
   Genes: TERMP_RS05385

47. Lysophospholipase L1 (2-acylglycerophosphoethanolamine, n-C14:1) (periplasm), EC 3.1.1.5
   H2O + 1-Acyl-sn-glycero-3-phosphoethanolamine tetradec-7-enoyl ⇌ H+ + Glycerophosphoethanolamine + tetradecenoate  (cytosol)
   Genes: TERMP_RS05385

48. CDP-diacylglycerol synthetase (n-C14:1), EC 2.7.7.41
   CTP + 1,2-ditetradec-7-enoyl-sn-glycerol 3-phosphate ⇌ PPi + H+ + CDP-1,2-ditetradec-7-enoylglycerol  (cytosol)
   Genes: TERMP_RS07935

49. sn-Glycero-3-phosphocholine glycerophosphohydrolase, EC 3.1.4.2, 3.1.4.46
   H2O + Glycerophosphocholine → H+ + Glycerol-3-phosphate + Choline  (cytosol)
   Genes: TERMP_RS01080 and TERMP_RS01075

50. CDP-diacylglycerol synthetase (n-C18:0), EC 2.7.7.41
   CTP + 1,2-dioctadecanoyl-sn-glycerol 3-phosphate ⇌ PPi + H+ + CDP-1,2-dioctadecanoylglycerol  (cytosol)
   Genes: TERMP_RS07935

51. Phosphatidylserine syntase (n-C18:0), EC 2.7.8.8
   L-Serine + CDP-1,2-dioctadecanoylglycerol → CMP + 2 H+ + phosphatidylserine dioctadecanoyl  (cytosol)

52. Phosphatidylserine decarboxylase (n-C18:0), EC 4.1.1.65
   2 H+ + phosphatidylserine dioctadecanoyl → CO2 + phosphatidylethanolamine dioctadecanoyl  (cytosol)

53. Lysophospholipase L1 (2-acylglycerophosphotidate, n-C14:1) (periplasm), EC 3.1.1.5
   H2O + 1-tetradec-7-enoyl-sn-glycerol 3-phosphate → 2 H+ + Glycerol-3-phosphate + tetradecenoate  (cytosol)
   Genes: TERMP_RS05385

54. CDP-diacylglycerol synthetase (n-C12:0), EC 2.7.7.41
   CTP + 1,2-didodecanoyl-sn-glycerol 3-phosphate ⇌ PPi + H+ + CDP-1,2-didodecanoylglycerol  (cytosol)
   Genes: TERMP_RS07935

55. CDP-diacylglycerol synthetase (n-C16:1), EC 2.7.7.41
   CTP + 1,2-dihexadec-9-enoyl-sn-glycerol 3-phosphate ⇌ PPi + H+ + CDP-1,2-dihexadec-9-enoylglycerol  (cytosol)
   Genes: TERMP_RS07935

56. Lysophospholipase L2 (2-acylglycerophosphoglycerol, n-C14:1), EC 3.1.1.5
   H2O + 2-Acyl-sn-glycero-3-phosphoglycerol tetradec-7-enoyl → H+ + Glycerophosphoglycerol + tetradecenoate  (cytosol)
   Genes: TERMP_RS05385

57. Lysophospholipase L2 (2-acylglycerophosphoethanolamine, n-C14:1), EC 3.1.1.5
   H2O + 2-Acyl-sn-glycero-3-phosphoethanolamine tetradec-7-enoyl → H+ + Glycerophosphoethanolamine + tetradecenoate  (cytosol)
   Genes: TERMP_RS05385

58. CDP-diacylglycerol synthetase (n-C18:1), EC 2.7.7.41
   CTP + 1,2-dioctadec-11-enoyl-sn-glycerol 3-phosphate ⇌ PPi + H+ + CDP-1,2-dioctadec-11-enoylglycerol  (cytosol)
   Genes: TERMP_RS07935

59. CDP-diacylglycerol synthetase (n-C16:0), EC 2.7.7.41
   CTP + 1,2-dihexadecanoyl-sn-glycerol 3-phosphate ⇌ PPi + H+ + CDP-1,2-dihexadecanoylglycerol  (cytosol)
   Genes: TERMP_RS07935

60. Lysophospholipase L1 (2-acylglycerophosphoethanolamine, n-C18:0) (periplasm), EC 3.1.1.5
   H2O + H+ + L-2-Lysophosphatidylethanolamine → Glycerophosphoethanolamine + ocdca  (cytosol)
   Genes: TERMP_RS05385

61. Lysophospholipase L2 (2-acylglycerophosphotidate, n-C14:1), EC 3.1.1.5
   H2O + 2-tetradec-7-enoyl-sn-glycerol 3-phosphate → 2 H+ + Glycerol-3-phosphate + tetradecenoate  (cytosol)
   Genes: TERMP_RS05385

62. CDP-diacylglycerol synthetase (n-C14:0), EC 2.7.7.41
   CTP + 1,2-ditetradecanoyl-sn-glycerol 3-phosphate ⇌ PPi + H+ + CDP-1,2-ditetradecanoylglycerol  (cytosol)
   Genes: TERMP_RS07935